Coenzyme A biosynthesis in Sphingomonas leidyi

Class: Cofactor biosynthesis. Proteins placed by automatic annotation (unreviewed entries).

Sub-pathway: CoA from (R)-pantothenate
Step 1 of 5: pantothenate kinase (EC 2.7.1.33). Genes: coaX (FHR20_001478, A0A7X5UZM6)
  (R)-pantothenate + ATP = (R)-4'-phosphopantothenate + ADP + H(+) [RHEA:16373]
Step 3 of 5: phosphopantothenoylcysteine decarboxylase (EC 4.1.1.36); phosphopantothenate--cysteine ligase (CTP) (EC 6.3.2.5). Genes: coaBC (FHR20_000593, A0A7X5UXV3)
  N-[(R)-4-phosphopantothenoyl]-L-cysteine + H(+) = (R)-4'-phosphopantetheine + CO2 [RHEA:16793]
  (R)-4'-phosphopantothenate + L-cysteine + CTP = N-[(R)-4-phosphopantothenoyl]-L-cysteine + CMP + diphosphate + H(+) [RHEA:19397]
Step 4 of 5: pantetheine-phosphate adenylyltransferase (EC 2.7.7.3). Genes: coaD (FHR20_000235, A0A7X5UVZ2)
  (R)-4'-phosphopantetheine + ATP + H(+) = 3'-dephospho-CoA + diphosphate [RHEA:19801]
Step 5 of 5: dephospho-CoA kinase (EC 2.7.1.24). Genes: coaE (FHR20_002672, A0A7X5V1B4)
  3'-dephospho-CoA + ATP = ADP + CoA + H(+) [RHEA:18245]
